Organism: Ruminiclostridium cellobioparum subsp. termitidis CT1112. Proteins placed by automatic annotation (unreviewed entries).

Sub-pathway: phosphatidylethanolamine from CDP-diacylglycerol
Step 2 of 2: phosphatidylserine decarboxylase (EC 4.1.1.65). Genes: psd (CTER_0068, S0FYM4)
  a 1,2-diacyl-sn-glycero-3-phospho-L-serine + H(+) = a 1,2-diacyl-sn-glycero-3-phosphoethanolamine + CO2 [RHEA:20828]

Pathway: phosphatidylethanolamine biosynthesis (phospholipid metabolism) in Ruminiclostridium cellobioparum subsp. termitidis CT1112.
